Pathway: Regulation of lipolysis in adipocytes - Globicephala melas (long-finned pilot whale)
KEGG pathway gmf04923
Organism: Globicephala melas (long-finned pilot whale) (Eukaryotes > Animals > Mammals > Artiodactyla)
Derived from the reference map by orthology, which does not show that the pathway is active here.
Class: Organismal Systems > Endocrine system

Interactions and regulation (reference wiring, genes placed by orthology):
- Corticosterone indirectly induces expression of PNPLA2.
- PNPLA2 binds ABHD5.
- TSHB/CGA activates TSHR.
- TSHR activates GNAS/138842343 [GNAS].
- GNAS/138842343 [GNAS] activates ADCY1 group (ADCY1, ADCY2, ADCY3, ADCY4, ADCY5, ADCY6, ADCY7, ADCY8, ADCY9).
- ADCY1 group activates 3',5'-Cyclic AMP.
- 3',5'-Cyclic AMP activates PRKACB/PRKACA.
- PRKACB/PRKACA activates PLIN1 and LIPE by phosphorylation.
- L-Adrenaline activates ADRB1/ADRB2/ADRB3.
- ADRB1/ADRB2/ADRB3 activates GNAS/138842343 [GNAS].
- L-Noradrenaline activates ADRB1/ADRB2/ADRB3.
- CIDEC binds PLIN1.
- NPPA activates NPR1.
- NPR1 activates 3',5'-Cyclic GMP.
- 3',5'-Cyclic GMP activates PRKG1/PRKG2.
- PRKG1/PRKG2 activates PLIN1 and LIPE by phosphorylation.
- INS activates INSR.
- INSR activates IRS1 group (IRS1, IRS2, IRS4, 115846768 [IRS3]).
- INSR indirectly activates 115840614 [PLA2G16].
- INSR indirectly represses expression of PNPLA2.
- 115840614 [PLA2G16] activates Arachidonate.
- IRS1 group activates PIK3CA group (PIK3CA, PIK3CB, PIK3CD, PIK3R1, PIK3R3, PIK3R2).
- PIK3CA group indirectly activates AKT3/AKT2/AKT1.
- AKT3/AKT2/AKT1 activates PDE3B.
- Adenosine activates ADORA1.
- ADORA1 activates GNAI1/GNAI2/GNAI3.
- GNAI1/GNAI2/GNAI3 inhibits ADCY1 group.
- Prostaglandin E2 activates PTGER3.
- PTGER3 activates GNAI1/GNAI2/GNAI3.
- NPY activates NPY1R.
- NPY1R activates GNAI1/GNAI2/GNAI3.

Genes:
- 115854506: prostaglandin-endoperoxide synthase 1 [K00509; EC 1.14.99.1]
- PIK3CA (115856680): (RefSeq) phosphatidylinositol 4,5-bisphosphate 3-kinase catalytic subunit alpha isoform [K00922; EC 2.7.1.153]
- PIK3CB (115862047): (RefSeq) phosphatidylinositol 4,5-bisphosphate 3-kinase catalytic subunit beta isoform isoform X1 [K00922; EC 2.7.1.153]
- PIK3CD (115864996): (RefSeq) phosphatidylinositol 4,5-bisphosphate 3-kinase catalytic subunit delta isoform isoform X1 [K00922; EC 2.7.1.153]
- MGLL (115848472): acylglycerol lipase [K01054; EC 3.1.1.23]
- PIK3R1 (115846155): (RefSeq) phosphatidylinositol 3-kinase regulatory subunit alpha isoform X1 [K02649]
- PIK3R3 (115860360): (RefSeq) phosphatidylinositol 3-kinase regulatory subunit gamma isoform X1 [K02649]
- PIK3R2 (115865378): (RefSeq) phosphatidylinositol 3-kinase regulatory subunit beta isoform X1 [K02649]
- ADRB1 (115844945): adrenergic receptor beta-1 [K04141]
- ADRB2 (115847475): adrenergic receptor beta-2 [K04142]
- ADRB3 (115867790): adrenergic receptor beta-3 [K04143]
- NPY1R (115858187): neuropeptide Y receptor type 1 [K04204]
- TSHR (115848202): thyrotropin receptor [K04249]
- PTGER3 (115858264): prostaglandin E receptor 3 [K04260]
- ADORA1 (115861705): adenosine receptor A1 [K04265]
- PRKACB (115858306): protein kinase A [K04345; EC 2.7.11.11]
- PRKACA (115865255): protein kinase A [K04345; EC 2.7.11.11]
- AKT3 (115859512): RAC serine/threonine-protein kinase [K04456; EC 2.7.11.1]
- AKT2 (115862431): RAC serine/threonine-protein kinase [K04456; EC 2.7.11.1]
- AKT1 (115867161): RAC serine/threonine-protein kinase [K04456; EC 2.7.11.1]
- INS (115840340): insulin [K04526]
- INSR (115865114): insulin receptor [K04527; EC 2.7.10.1]
- GNAI1 (115840856): guanine nucleotide-binding protein G(i) subunit alpha [K04630]
- GNAI2 (115858889): guanine nucleotide-binding protein G(i) subunit alpha [K04630]
- GNAI3 (115859697): guanine nucleotide-binding protein G(i) subunit alpha [K04630]
- GNAS (115844532): guanine nucleotide-binding protein G(s) subunit alpha [K04632]
- 138842343: guanine nucleotide-binding protein G(s) subunit alpha [K04632]
- NPY (115853734): neuropeptide Y [K05232]
- TSHB (115859788): thyrotropin subunit beta [K05251]
- IRS2 (115853363): insulin receptor substrate 2 [K07187]
- LIPE (115862389): hormone-sensitive lipase [K07188; EC 3.1.1.79]
- PRKG1 (115857720): cGMP-dependent protein kinase 1 [K07376; EC 2.7.11.12]
- ADCY1 (115860958): adenylate cyclase 1 [K08041; EC 4.6.1.1]
- ADCY2 (115853197): adenylate cyclase 2 [K08042; EC 4.6.1.1]
- ADCY3 (115854254): adenylate cyclase 3 [K08043; EC 4.6.1.1]
- ADCY4 (115852165): adenylate cyclase 4 [K08044; EC 4.6.1.1]
- ADCY5 (115854405): adenylate cyclase 5 [K08045; EC 4.6.1.1]
- ADCY6 (115841380): adenylate cyclase 6 [K08046; EC 4.6.1.1]
- ADCY7 (115840303): adenylate cyclase 7 [K08047; EC 4.6.1.1]
- ADCY8 (115863242): adenylate cyclase 8 [K08048; EC 4.6.1.1]
- ADCY9 (115848149): adenylate cyclase 9 [K08049; EC 4.6.1.1]
- CGA (115854713): glycoprotein hormones alpha chain [K08522]
- PLIN1 (115864677): perilipin-1 [K08768]
- AQP7 (115840177): aquaporin-7 [K08771]
- PTGS2 (115861843): prostaglandin-endoperoxide synthase 2 [K11987; EC 1.14.99.1]
- NPR1 (115844775): atrial natriuretic peptide receptor 1 [K12323; EC 4.6.1.2]
- NPPA (115858123): natriuretic peptide A [K12334]
- PDE3B (115839597): cGMP-inhibited 3',5'-cyclic phosphodiesterase B [K13296; EC 3.1.4.17]
- ABHD5 (115838926): abhydrolase domain-containing protein 5 [K13699; EC 2.3.1.51]
- IRS1 (115839880): insulin receptor substrate 1 [K16172]
- PNPLA2 (115849517): patatin-like phospholipase domain-containing protein 2 [K16816; EC 3.1.1.3]
- 115840614: HRAS-like suppressor 3 [K16817; EC 3.1.1.32, 3.1.1.4]
- 115846768: insulin receptor substrate 3 [K17445]
- IRS4 (115841607): insulin receptor substrate 4 [K17446]
- PRKG2 (115864427): cGMP-dependent protein kinase 2 [K19477; EC 2.7.11.12]
- CIDEC (115844054): cell death activator CIDE-C [K25878]
